# Viral life cycle - HIV-1 - Xylanimonas allomyrinae
KEGG pathway xyl03250
Organism: Xylanimonas allomyrinae (Prokaryotes > Bacteria > Actinomycetota > Xylanimonas)
The steps and any description are KEGG's general ones. This genome's genes are matched to them by orthology.
Only part of this genome's gene assignments is listed here.
Class: Genetic Information Processing > Information processing in viruses

[Genes]
* ET495_13085: peptidylprolyl isomerase [K03767; EC 5.2.1.8]
